Organism: Laticauda laticaudata. Proteins placed by automatic annotation (unreviewed entries).

Member: sphingomyelin phosphodiesterase (EC 3.1.4.12). Genes: SMPD3 (A0A8C5S3M2), ENSLLTG00000014325.1 (A0A8C5SPY3)
  a sphingomyelin + H2O = phosphocholine + an N-acylsphing-4-enine + H(+) [RHEA:19253]
  N-(hexadecanoyl)-sphing-4-enine-1-phosphocholine + H2O = N-hexadecanoylsphing-4-enine + phosphocholine + H(+) [RHEA:45644]
Member: ceramidase (EC 3.5.1.23). Genes: ACER2 (A0A8C5RA29), ACER1 (A0A8C5RHU1), ACER3 (A0A8C5RKK5), ENSLLTG00000008744.1 (A0A8C5S2P9)
  an N-acylsphing-4-enine + H2O = sphing-4-enine + a fatty acid [RHEA:20856]
  N-(9Z-octadecenoyl)-sphing-4-enine + H2O = sphing-4-enine + (9Z)-octadecenoate [RHEA:41299]
  an N-acylsphinganine + H2O = sphinganine + a fatty acid [RHEA:33551]
Member. Genes: CERS2 (A0A8C5RDD3), CERS1 (A0A8C5S0X4), CERS6 (A0A8C5S2Y7), ENSLLTG00000010451.1 (A0A8C5SA76), CERS5 (A0A8C5SHA6)
  sphinganine + octadecanoyl-CoA = N-(octadecanoyl)-sphinganine + CoA + H(+) [RHEA:36547]
Member. Genes: UGCG (A0A8C5RR55)
  N-(9Z-octadecenoyl)-sphing-4-enine + UDP-alpha-D-xylose = beta-D-xylosyl-(1<->1')-N-(9Z-octadecenoyl)-sphing-4-enine + UDP + H(+) [RHEA:70247]
  UDP-alpha-D-xylose + an N-acylsphing-4-enine = a beta-D-xylosyl-(1<->1')-N-acylsphing-4-enine + UDP + H(+) [RHEA:70243]
Other members. Genes: ENSLLTG00000001466.1 (A0A8C5RG51), ENSLLTG00000003288.1 (A0A8C5WPK6), SPTSSB (A0A8C5WX71)

Pathway: sphingolipid metabolism (lipid metabolism) in Laticauda laticaudata.
